L-threonine biosynthesis in Bilifractor porci

Class: Amino-acid biosynthesis. Proteins placed by automatic annotation (unreviewed entries).

Sub-pathway: L-threonine from L-aspartate
Step 1 of 5: aspartate kinase (EC 2.7.2.4). Genes: FYJ60_01090 (A0A7X2TNG2)
  L-aspartate + ATP = 4-phospho-L-aspartate + ADP [RHEA:23776]
Step 3 of 5: homoserine dehydrogenase (EC 1.1.1.3). Genes: FYJ60_03005 (A0A7X2P6S8)
  L-homoserine + NADP(+) = L-aspartate 4-semialdehyde + NADPH + H(+) [RHEA:15761]

Not placed at a step:
Other members. Genes: asd (FYJ60_01305, A0A7X2P6I3)
